Pathway: Selenocompound metabolism - Ketogulonicigenium vulgare Y25
KEGG pathway kvu00450
Organism: Ketogulonicigenium vulgare Y25 (Prokaryotes > Bacteria > Alphaproteobacteria > Ketogulonicigenium)
Genes are placed on KEGG's reference pathway by orthology. The organism may not use every step.
Class: Metabolism > Metabolism of other amino acids

## Reactions
  L-Selenocysteine => L-Alanine + Hydrogen selenide. L-Selenocysteine + Reduced acceptor <=> Hydrogen selenide + L-Alanine + Acceptor (R03599, EC 4.4.1.16). Catalysed by cysteine desulfurase / selenocysteine lyase: EIO_1459.
  Selenate => Adenylyl selenate. ATP + Selenate <=> Diphosphate + Adenylyl selenate (R04929, EC 2.7.7.4). Catalysed by bifunctional enzyme CysN/CysC: EIO_2479; sulfate adenylyltransferase subunit 2: EIO_2480.
  L-Selenocystathionine => Selenohomocysteine. L-Selenocystathionine + H2O <=> Selenohomocysteine + Ammonia + Pyruvate (R04941, EC 4.4.1.13). Catalysed by cysteine-S-conjugate beta-lyase: EIO_0617, EIO_1794.
  Selenohomocysteine => L-Selenomethionine. Selenohomocysteine + 5-Methyltetrahydropteroyltri-L-glutamate <=> L-Selenomethionine + Tetrahydropteroyltri-L-glutamate (R09365, EC 2.1.1.13, 2.1.1.14). Catalysed by 5-methyltetrahydrofolate--homocysteine methyltransferase: metH (EIO_0075); 5-methyltetrahydropteroyltriglutamate--homocysteine methyltransferase: EIO_2303.
  L-Selenomethionine => Selenomethionyl-tRNA(Met). ATP + L-Selenomethionine + tRNA(Met) <=> AMP + Diphosphate + Selenomethionyl-tRNA(Met) (R04773, EC 6.1.1.10). Catalysed by methionyl-tRNA synthetase: metG (EIO_1024).
  Selenite => Hydrogen selenide. Hydrogen selenide + 3 NADP+ + 3 H2O <=> Selenite + 3 NADPH + 5 H+ (R03596, EC 1.8.1.9). Catalysed by thioredoxin reductase (NADPH): EIO_0953.
  Methylselenic acid => Methaneselenol. 2 NADPH + 2 H+ + Methylselenic acid <=> 2 NADP+ + 2 H2O + Methaneselenol (R09372, EC 1.8.1.9). Catalysed by thioredoxin reductase (NADPH): EIO_0953.
